Pathway: Cysteine and methionine metabolism - Trypanosoma cruzi
KEGG pathway tcr00270
Organism: Trypanosoma cruzi (Eukaryotes > Protists > Euglenozoa > Kinetoplasts)
The steps and any description are KEGG's general ones. This genome's genes are matched to them by orthology.
Class: Metabolism > Amino acid metabolism

Cysteine and methionine are sulfur-containing amino acids. Cysteine is synthesized from serine through different pathways in different organism groups. In bacteria and plants, cysteine is converted from serine (via acetylserine) by transfer of hydrogen sulfide. In animals, methionine-derived homocysteine is used as sulfur source and its condensation product with serine (cystathionine) is converted to cysteine. Cysteine is metabolized to pyruvate in multiple routes. Methionine is an essential amino acid, which animals cannot synthesize. In bacteria and plants, methionine is synthesized from aspartate. S-Adenosylmethionine (SAM), synthesized from methionine and ATP, is a methyl group donor in many important transfer reactions including DNA methylation for regulation of gene expression. SAM may also be used to regenerate methionine in the methionine salvage pathway.

[Cysteine biosynthesis, serine => cysteine (module M00021, complete in this genome)]
Step 1: L-Serine <=> O-Acetyl-L-serine. L-Serine + Acetyl-CoA <=> O-Acetyl-L-serine + CoA (R00586, EC 2.3.1.30). Catalysed by serine O-acetyltransferase: 504013.40, 510879.80.
Step 2: O-Acetyl-L-serine + Hydrogen sulfide => L-Cysteine. O-Acetyl-L-serine + Hydrogen sulfide <=> L-Cysteine + Acetate (R00897, EC 2.5.1.47). Catalysed by cysteine synthase: 507165.50, 507793.20.

[Methionine salvage pathway (module M00034, partly present)]
Step 1: L-Methionine => S-Adenosyl-L-methionine. Orthophosphate + Diphosphate + S-Adenosyl-L-methionine <=> ATP + L-Methionine + H2O (R00177, EC 2.5.1.6). Catalysed by S-adenosylmethionine synthetase: 506945.160, 510445.50.
Step 2: S-Adenosyl-L-methionine => S-Adenosylmethioninamine. S-Adenosyl-L-methionine + H+ <=> S-Adenosylmethioninamine + CO2 (R00178, EC 4.1.1.50). Catalysed by S-adenosylmethionine decarboxylase: 504257.30, 504257.60, 509167.120.
Step 3: S-Adenosylmethioninamine => 5'-Methylthioadenosine. S-Adenosylmethioninamine + Putrescine <=> 5'-Methylthioadenosine + Spermidine (R01920, EC 2.5.1.16). Catalysed by spermidine synthase: 503855.20, 504033.130, 510337.40, 510339.50.
Step 4: 5'-Methylthioadenosine => 5-Methylthio-D-ribose. Reaction R01401. No gene is listed for this step.
Step 5: 5-Methylthio-D-ribose => S-Methyl-5-thio-D-ribose 1-phosphate. Reaction R04143. No gene is listed for this step.
  Alternative to steps 4-5: 5'-Methylthioadenosine => S-Methyl-5-thio-D-ribose 1-phosphate. 5'-Methylthioadenosine + Orthophosphate <=> Adenine + S-Methyl-5-thio-D-ribose 1-phosphate (R01402, EC 2.4.2.28). Catalysed by 5'-methylthioadenosine phosphorylase: 506789.280, 508387.20.
Step 6: S-Methyl-5-thio-D-ribose 1-phosphate <=> S-Methyl-5-thio-D-ribulose 1-phosphate (R04420, EC 5.3.1.23). Catalysed by methylthioribose-1-phosphate isomerase: 508269.30.
Step 7: S-Methyl-5-thio-D-ribulose 1-phosphate => 2,3-Diketo-5-methylthiopentyl-1-phosphate. Reaction R07392. No gene is listed for this step.
Step 8: 2,3-Diketo-5-methylthiopentyl-1-phosphate => 2-Hydroxy-3-keto-5-methylthiopentenyl-1-phosphate. Reaction R07393. No gene is listed for this step.
Step 9: 2-Hydroxy-3-keto-5-methylthiopentenyl-1-phosphate => 1,2-Dihydroxy-5-(methylthio)pent-1-en-3-one. Reaction R07394. No gene is listed for this step.
Step 10: 1,2-Dihydroxy-5-(methylthio)pent-1-en-3-one => 4-Methylthio-2-oxobutanoic acid. 1,2-Dihydroxy-5-(methylthio)pent-1-en-3-one + Oxygen <=> 4-Methylthio-2-oxobutanoic acid + Formate (R07364, EC 1.13.11.54). Catalysed by 1,2-dihydroxy-3-keto-5-methylthiopentene dioxygenase: 507873.60, 510691.10.
Step 11: 4-Methylthio-2-oxobutanoic acid => L-Methionine. 4-Methylthio-2-oxobutanoic acid + L-Glutamate <=> L-Methionine + 2-Oxoglutarate (R07396, EC 2.6.1.5). Catalysed by tyrosine aminotransferase: 508535.50, 510187.20, 510187.30, 510187.40, 510187.50, 510187.70, 510795.10, 511461.20.

[Methionine degradation (module M00035, partly present)]
Step 1: L-Methionine => S-Adenosyl-L-methionine. Reaction R00177 (506945.160, 510445.50), as in step 1 of module M00034.
Step 2: S-Adenosyl-L-methionine => S-Adenosyl-L-homocysteine. Reaction R04858. No gene is listed for this step.
Step 3: S-Adenosyl-L-homocysteine => L-Homocysteine. S-Adenosyl-L-homocysteine + H2O <=> Adenosine + L-Homocysteine (R00192, EC 3.13.2.1). Catalysed by adenosylhomocysteinase: 511229.50, 511589.200.
Step 4: L-Serine + L-Homocysteine => L-Cystathionine. L-Serine + L-Homocysteine <=> L-Cystathionine + H2O (R01290, EC 4.2.1.22). Catalysed by cystathionine beta-synthase: 506905.50, 508175.360, 508177.110, 508177.120, 508241.140, 509149.9, 510381.10, 511691.10, 511691.20.

[Further reactions]
  L-Homoserine => O-Phospho-L-homoserine. ATP + L-Homoserine <=> ADP + O-Phospho-L-homoserine (R01771, EC 2.7.1.39). Catalysed by homoserine kinase: 503597.10, 509167.150.
  1,2-Dihydroxy-5-(methylthio)pent-1-en-3-one => 3-(Methylthio)propanoate. 1,2-Dihydroxy-5-(methylthio)pent-1-en-3-one + Oxygen <=> 3-(Methylthio)propanoate + Formate + CO (R07363, EC 1.13.11.53). Catalysed by 1,2-dihydroxy-3-keto-5-methylthiopentene dioxygenase: 507873.60, 510691.10.
  L-Homocysteine => L-Methionine. S-Methyl-L-methionine + L-Homocysteine <=> 2 L-Methionine (R11063, EC 2.1.1.10). Catalysed by homocysteine S-methyltransferase: 506479.120, 508993.20.
  (S)-2-Aminobutanoate => gamma-L-Glutamyl-L-2-aminobutyrate. ATP + L-Glutamate + (S)-2-Aminobutanoate <=> ADP + Orthophosphate + gamma-L-Glutamyl-L-2-aminobutyrate (R10993, EC 6.3.2.2). Catalysed by glutamate---cysteine ligase catalytic subunit: 507625.99, 507787.100.
  gamma-L-Glutamyl-L-2-aminobutyrate => Ophthalmate. ATP + gamma-L-Glutamyl-L-2-aminobutyrate + Glycine <=> ADP + Orthophosphate + Ophthalmate (R10994, EC 6.3.2.3). Catalysed by glutathione synthase: 506659.30, 508865.10.
  3-Sulfino-L-alanine => 3-Sulfinylpyruvate. 3-Sulfino-L-alanine + 2-Oxoglutarate <=> 3-Sulfinylpyruvate + L-Glutamate (R02619, EC 2.6.1.1). Catalysed by aspartate aminotransferase, cytoplasmic: 503679.10, 503841.70; aspartate aminotransferase, mitochondrial: 510945.70.
  Mercaptopyruvate => Pyruvate. Mercaptopyruvate + Thioredoxin <=> Hydrogen sulfide + Pyruvate + Thioredoxin disulfide (R03105, EC 2.8.1.2). Catalysed by thiosulfate/3-mercaptopyruvate sulfurtransferase: 508173.40.
  L-Cysteine <=> Mercaptopyruvate. L-Cysteine + 2-Oxoglutarate <=> Mercaptopyruvate + Glutamate (R00896, EC 2.6.1.1). Catalysed by aspartate aminotransferase, cytoplasmic: 503679.10, 503841.70; aspartate aminotransferase, mitochondrial: 510945.70.
  L-Cysteate <=> 3-Sulfopyruvate. L-Cysteate + 2-Oxoglutarate <=> 3-Sulfopyruvate + L-Glutamate (R02433, EC 2.6.1.1). Catalysed by aspartate aminotransferase, cytoplasmic: 503679.10, 503841.70; aspartate aminotransferase, mitochondrial: 510945.70.
  O-Phospho-L-serine => L-Cysteine. O-Phospho-L-serine + Hydrogen sulfide <=> L-Cysteine + Orthophosphate (R07274, EC 2.5.1.47). Catalysed by cysteine synthase: 507165.50, 507793.20.
  (2R)-3-Sulfolactate <=> 3-Sulfopyruvate. (2R)-3-Sulfolactate + NAD+ <=> 3-Sulfopyruvate + NADH + H+ (R07136, EC 1.1.1.37). Catalysed by malate dehydrogenase: 506937.10, 510437.40; malate dehydrogenase: 506195.110, 506503.69, 507883.100, 507883.109, 511293.69.

[Compounds on the reference map, across all species]
S-Adenosyl-L-methionine; S-Adenosyl-L-homocysteine; Pyruvate; L-Alanine; L-Aspartate; Glutathione; Sulfate; L-Serine; L-Methionine; Sulfite; L-Cysteine; 2-Oxobutanoate; L-Homocysteine; 5'-Methylthioadenosine; 3-Phospho-D-glycerate; L-Homoserine; Hydrogen sulfide; Methanethiol; L-Aspartate 4-semialdehyde; L-Cystine; L-Cysteate; 3-Sulfino-L-alanine; D-Cysteine; Mercaptopyruvate; O-Acetyl-L-serine; O-Phospho-L-serine; O-Acetyl-L-homoserine; O-Succinyl-L-homoserine; S-Adenosylmethioninamine; 4-Methylthio-2-oxobutanoic acid; 1-Aminocyclopropane-1-carboxylate; L-Homocystine; Thiocysteine; Dehydroalanine; L-Cystathionine; (S)-2-Aminobutanoate; L-Methionine S-oxide; 4-Phospho-L-aspartate; 5-Methylthio-D-ribose; N-Formylmethionine; 3-Phosphonooxypyruvate; S-Inosyl-L-homocysteine; S-Ribosyl-L-homocysteine; S-Methyl-5-thio-D-ribose 1-phosphate; S-Methyl-5-thio-D-ribulose 1-phosphate; Nicotianamine; Aminoacyl-L-methionine; S-Glutathionyl-L-cysteine; 3-Sulfinylpyruvate; 3-Sulfopyruvate; 3-Mercaptolactate; S-Sulfo-L-cysteine; Ethylene; 3-(Methylthio)propanoate; Sulfur dioxide; 1-Deoxy-D-xylulose 5-phosphate; HSO3-; (S)-3-Sulfolactate; (2R)-3-Sulfolactate; 1,2-Dihydroxy-5-(methylthio)pent-1-en-3-one; 2,3-Diketo-5-methylthiopentyl-1-phosphate; 2-Hydroxy-3-keto-5-methylthiopentenyl-1-phosphate; N-Acyl-L-homoserine lactone; 5'-S-Methyl-5'-thioinosine; gamma-L-Glutamyl-L-2-aminobutyrate; Ophthalmate; S-Methyl-1-thio-D-xylulose 5-phosphate

[Modules complete in this genome]
  Cysteine biosynthesis, serine => cysteine (M00021)

[Related pathways]
  Glycolysis / Gluconeogenesis; Alanine, aspartate and glutamate metabolism; Glycine, serine and threonine metabolism; Glutathione metabolism; Pyruvate metabolism; Propanoate metabolism; Pantothenate and CoA biosynthesis; Terpenoid backbone biosynthesis; Sulfur metabolism
